Organism: Gluconobacter aidae. Proteins placed by automatic annotation (unreviewed entries).

Other members. Genes: GFJ39_07815 (A0A7X1VQ51)

Pathway: osmoregulated periplasmic glucan (OPG) biosynthesis (glycan metabolism) in Gluconobacter aidae.
